Nucleotide metabolism > purines > extracellular ATP > ATP exporter (ANT1)
Spirodela polyrhiza, MapMan bin assignment (PLAZA 5.0)

Identifier: 6.1.6.1
Parent bin: Nucleotide metabolism > purines > extracellular ATP

Genes assigned to this bin (1):
- Spipo14G0010600
